Base excision repair - Aerococcus sanguinicola
KEGG pathway asan03410
Organism: Aerococcus sanguinicola (Prokaryotes > Bacteria > Bacilli > Aerococcus)
Derived from the reference map by orthology, which does not show that the pathway is active here.
Class: Genetic Information Processing > Replication and repair

Genes
- AWM72_02920: endonuclease III [K10773; EC 3.2.2.-, 4.2.99.18]
- AWM72_08610: endonuclease III [K10773; EC 3.2.2.-, 4.2.99.18]
- AWM72_00615: uracil-DNA glycosylase [K03648; EC 3.2.2.27]
- AWM72_06565: A/G-specific adenine glycosylase [K03575; EC 3.2.2.31]
- AWM72_07515: hypothetical protein [K03652; EC 3.2.2.21]
- AWM72_06875: hypothetical protein [K10563; EC 3.2.2.23, 4.2.99.18]
- AWM72_06925: hypothetical protein [K01246; EC 3.2.2.20]
- AWM72_05960: exodeoxyribonuclease [K01142; EC 3.1.11.2]
- AWM72_06870: DNA polymerase I [K02335; EC 2.7.7.7]
- AWM72_08680: hypothetical protein [K07462; EC 3.1.-.-]
- ligA (AWM72_05925): DNA ligase (NAD(+)) LigA [K01972; EC 6.5.1.2]
